# Cysteine and methionine metabolism - Hipposideros armiger (great roundleaf bat)
KEGG pathway hai00270
Organism: Hipposideros armiger (great roundleaf bat) (Eukaryotes > Animals > Mammals > Chiroptera)
Derived from the reference map by orthology, which does not show that the pathway is active here.
Class: Metabolism > Amino acid metabolism

[Methionine salvage pathway (module M00034, complete in this genome)]
1. L-Methionine => S-Adenosyl-L-methionine. Orthophosphate + Diphosphate + S-Adenosyl-L-methionine <=> ATP + L-Methionine + H2O (R00177, EC 2.5.1.6). Catalysed by S-adenosylmethionine synthetase: MAT2A (109371335), MAT2B (109375540), MAT1A (109377227).
2. S-Adenosyl-L-methionine => S-Adenosylmethioninamine. S-Adenosyl-L-methionine + H+ <=> S-Adenosylmethioninamine + CO2 (R00178, EC 4.1.1.50). Catalysed by S-adenosylmethionine decarboxylase: AMD1 (109384753).
3. S-Adenosylmethioninamine => 5'-Methylthioadenosine. S-Adenosylmethioninamine + Putrescine <=> 5'-Methylthioadenosine + Spermidine (R01920, EC 2.5.1.16). Catalysed by spermidine synthase: SRM (109381212).
4. 5'-Methylthioadenosine => 5-Methylthio-D-ribose. Reaction R01401. No gene is listed for this step.
5. 5-Methylthio-D-ribose => S-Methyl-5-thio-D-ribose 1-phosphate. Reaction R04143. No gene is listed for this step.
* Alternative to steps 4-5: 5'-Methylthioadenosine => S-Methyl-5-thio-D-ribose 1-phosphate. 5'-Methylthioadenosine + Orthophosphate <=> Adenine + S-Methyl-5-thio-D-ribose 1-phosphate (R01402, EC 2.4.2.28). Catalysed by 5'-methylthioadenosine phosphorylase: MTAP (109374678); purine-nucleoside/S-methyl-5'-thioadenosine phosphorylase / adenosine deaminase: LACC1 (109386816).
6. S-Methyl-5-thio-D-ribose 1-phosphate <=> S-Methyl-5-thio-D-ribulose 1-phosphate (R04420, EC 5.3.1.23). Catalysed by methylthioribose-1-phosphate isomerase: MRI1 (109394280).
7. S-Methyl-5-thio-D-ribulose 1-phosphate => 2,3-Diketo-5-methylthiopentyl-1-phosphate. S-Methyl-5-thio-D-ribulose 1-phosphate <=> 2,3-Diketo-5-methylthiopentyl-1-phosphate + H2O (R07392, EC 4.2.1.109). Catalysed by methylthioribulose-1-phosphate dehydratase: APIP (109381102).
8. 2,3-Diketo-5-methylthiopentyl-1-phosphate => 2-Hydroxy-3-keto-5-methylthiopentenyl-1-phosphate. Reaction R07393. No gene is listed for this step.
9. 2-Hydroxy-3-keto-5-methylthiopentenyl-1-phosphate => 1,2-Dihydroxy-5-(methylthio)pent-1-en-3-one. Reaction R07394. No gene is listed for this step.
* Alternative to steps 8-9: 2,3-Diketo-5-methylthiopentyl-1-phosphate => 1,2-Dihydroxy-5-(methylthio)pent-1-en-3-one. 2,3-Diketo-5-methylthiopentyl-1-phosphate + H2O <=> 1,2-Dihydroxy-5-(methylthio)pent-1-en-3-one + Orthophosphate (R07395, EC 3.1.3.77). Catalysed by enolase-phosphatase E1: ENOPH1 (109387936).
10. 1,2-Dihydroxy-5-(methylthio)pent-1-en-3-one => 4-Methylthio-2-oxobutanoic acid. 1,2-Dihydroxy-5-(methylthio)pent-1-en-3-one + Oxygen <=> 4-Methylthio-2-oxobutanoic acid + Formate (R07364, EC 1.13.11.54). Catalysed by 1,2-dihydroxy-3-keto-5-methylthiopentene dioxygenase: ADI1 (109384710).
11. 4-Methylthio-2-oxobutanoic acid => L-Methionine. 4-Methylthio-2-oxobutanoic acid + L-Glutamate <=> L-Methionine + 2-Oxoglutarate (R07396, EC 2.6.1.5). Catalysed by tyrosine aminotransferase: TAT (109390344).

[Methionine degradation (module M00035, complete in this genome)]
1. L-Methionine => S-Adenosyl-L-methionine. Reaction R00177 (MAT2A, MAT2B, MAT1A), as in step 1 of module M00034.
2. S-Adenosyl-L-methionine => S-Adenosyl-L-homocysteine. S-Adenosyl-L-methionine + DNA cytosine <=> S-Adenosyl-L-homocysteine + 5-Methylcytosine in DNA (R04858, EC 2.1.1.37). Catalysed by DNA (cytosine-5)-methyltransferase 1: DNMT1 (109391637); DNA (cytosine-5)-methyltransferase 3: DNMT3A (109384340), DNMT3B (109384467).
3. S-Adenosyl-L-homocysteine => L-Homocysteine. S-Adenosyl-L-homocysteine + H2O <=> Adenosine + L-Homocysteine (R00192, EC 3.13.2.1). Catalysed by adenosylhomocysteinase: AHCYL1 (109371578), AHCYL2 (109384636), AHCY (109389583).
4. L-Serine + L-Homocysteine => L-Cystathionine. L-Serine + L-Homocysteine <=> L-Cystathionine + H2O (R01290, EC 4.2.1.22). Catalysed by cystathionine beta-synthase: CBS (109395181).

[Further reactions]
* L-Cystathionine => L-Homocysteine. L-Cystathionine + H2O <=> L-Homocysteine + Ammonia + Pyruvate (R01286, EC 4.4.1.13). Catalysed by kynurenine---oxoglutarate transaminase / cysteine-S-conjugate beta-lyase / glutamine---phenylpyruvate transaminase: KYAT3 (109376722), KYAT1 (109382267).
* L-Homocysteine => L-Methionine. 5-Methyltetrahydrofolate + L-Homocysteine <=> Tetrahydrofolate + L-Methionine (R00946, EC 2.1.1.13). Catalysed by 5-methyltetrahydrofolate--homocysteine methyltransferase: MTR (109387735).
* L-Cystathionine <=> L-Cysteine. L-Cystathionine + H2O <=> L-Cysteine + Ammonia + 2-Oxobutanoate (R01001, EC 4.4.1.1). Catalysed by cystathionine gamma-lyase: CTH (109373855).
* 4-Methylthio-2-oxobutanoic acid => L-Methionine. L-Methionine + H2O + Oxygen <=> 4-Methylthio-2-oxobutanoic acid + Ammonia + Hydrogen peroxide (R00648, EC 1.4.3.2). Catalysed by L-amino-acid oxidase: IL4I1 (109391026).
* S-Adenosyl-L-methionine => S-Adenosyl-L-homocysteine. S-Adenosyl-L-methionine + Glycine <=> S-Adenosyl-L-homocysteine + Sarcosine (R00367, EC 2.1.1.20). Catalysed by glycine N-methyltransferase: GNMT (109382878).
* S-Adenosylmethioninamine => 5'-Methylthioadenosine. S-Adenosylmethioninamine + Spermidine <=> 5'-Methylthioadenosine + Spermine (R02869, EC 2.5.1.22). Catalysed by spermine synthase: SMS (109395813).
* 1,2-Dihydroxy-5-(methylthio)pent-1-en-3-one => 3-(Methylthio)propanoate. 1,2-Dihydroxy-5-(methylthio)pent-1-en-3-one + Oxygen <=> 3-(Methylthio)propanoate + Formate + CO (R07363, EC 1.13.11.53). Catalysed by 1,2-dihydroxy-3-keto-5-methylthiopentene dioxygenase: ADI1.
* L-Homocysteine => L-Methionine. Betaine + L-Homocysteine <=> N,N-Dimethylglycine + L-Methionine (R02821, EC 2.1.1.5). Catalysed by betaine-homocysteine S-methyltransferase: BHMT (109381916).
* 2-Oxobutanoate <=> (S)-2-Aminobutanoate. (S)-2-Aminobutanoate + 2-Oxoglutarate <=> 2-Oxobutanoate + L-Glutamate (R10991, EC 2.6.1.42). Catalysed by branched-chain amino acid aminotransferase: BCAT1 (109389263), BCAT2 (109391073).
* (S)-2-Aminobutanoate => gamma-L-Glutamyl-L-2-aminobutyrate. ATP + L-Glutamate + (S)-2-Aminobutanoate <=> ADP + Orthophosphate + gamma-L-Glutamyl-L-2-aminobutyrate (R10993, EC 6.3.2.2). Catalysed by glutamate---cysteine ligase catalytic subunit: GCLC (109396353); glutamate---cysteine ligase regulatory subunit: GCLM (109396041).
* gamma-L-Glutamyl-L-2-aminobutyrate => Ophthalmate. ATP + gamma-L-Glutamyl-L-2-aminobutyrate + Glycine <=> ADP + Orthophosphate + Ophthalmate (R10994, EC 6.3.2.3). Catalysed by glutathione synthase: GSS (109389591).
* 2-Oxobutanoate <=> (S)-2-Aminobutanoate. L-Alanine + 2-Oxobutanoate <=> Pyruvate + (S)-2-Aminobutanoate (R10992, EC 2.6.1.44). Catalysed by alanine-glyoxylate transaminase / (R)-3-amino-2-methylpropionate-pyruvate transaminase: AGXT2 (109385510).
* L-Cysteine <=> Pyruvate. L-Cysteine + H2O <=> Hydrogen sulfide + Pyruvate + Ammonia (R00782, EC 4.4.1.1, 4.4.1.13). Catalysed by kynurenine---oxoglutarate transaminase / cysteine-S-conjugate beta-lyase / glutamine---phenylpyruvate transaminase: KYAT3, KYAT1; cystathionine gamma-lyase: CTH.
* L-Cysteine => 3-Sulfino-L-alanine. L-Cysteine + Oxygen <=> 3-Sulfino-L-alanine (R00893, EC 1.13.11.20). Catalysed by cysteine dioxygenase: CDO1 (109387407).
* 3-Sulfino-L-alanine => 3-Sulfinylpyruvate. 3-Sulfino-L-alanine + 2-Oxoglutarate <=> 3-Sulfinylpyruvate + L-Glutamate (R02619, EC 2.6.1.1). Catalysed by aspartate aminotransferase, cytoplasmic: GOT1 (109379693), GOT1L1 (109393578); aspartate aminotransferase, mitochondrial: GOT2 (109394433).
* L-Cysteine <=> Mercaptopyruvate. L-Cysteine + 2-Oxoglutarate <=> Mercaptopyruvate + L-Glutamate (R00895, EC 2.6.1.3). Catalysed by cysteine transaminase: CISD1 (109380618).
* Mercaptopyruvate => 3-Mercaptolactate. 3-Mercaptolactate + NAD+ <=> Mercaptopyruvate + NADH + H+ (R03104, EC 1.1.1.27). Catalysed by L-lactate dehydrogenase: 109372451, LDHB (109375155), 109383580, 109387466, 109387489, 109388674.
* Mercaptopyruvate => Pyruvate. Mercaptopyruvate + Thioredoxin <=> Hydrogen sulfide + Pyruvate + Thioredoxin disulfide (R03105, EC 2.8.1.2). Catalysed by thiosulfate/3-mercaptopyruvate sulfurtransferase: MPST (109394493), TST (109394494).
* L-Cysteine <=> Mercaptopyruvate. L-Cysteine + 2-Oxoglutarate <=> Mercaptopyruvate + Glutamate (R00896, EC 2.6.1.1). Catalysed by aspartate aminotransferase, cytoplasmic: GOT1, GOT1L1; aspartate aminotransferase, mitochondrial: GOT2.
* L-Cysteate <=> 3-Sulfopyruvate. L-Cysteate + 2-Oxoglutarate <=> 3-Sulfopyruvate + L-Glutamate (R02433, EC 2.6.1.1). Catalysed by aspartate aminotransferase, cytoplasmic: GOT1, GOT1L1; aspartate aminotransferase, mitochondrial: GOT2.
* L-Cystine => Thiocysteine. L-Cystine + H2O <=> Pyruvate + Ammonia + Thiocysteine (R02408, EC 4.4.1.1, 4.4.1.13). Catalysed by kynurenine---oxoglutarate transaminase / cysteine-S-conjugate beta-lyase / glutamine---phenylpyruvate transaminase: KYAT3, KYAT1; cystathionine gamma-lyase: CTH.
* L-Serine => Dehydroalanine. L-Serine <=> Dehydroalanine + H2O (R00590, EC 4.3.1.17). Catalysed by L-serine/L-threonine ammonia-lyase: SDSL (109382214), SDS (109382232).
* O-Phospho-L-serine <=> 3-Phosphonooxypyruvate. O-Phospho-L-serine + 2-Oxoglutarate <=> 3-Phosphonooxypyruvate + L-Glutamate (R04173, EC 2.6.1.52). Catalysed by phosphoserine aminotransferase: PSAT1 (109385748).
* 3-Phosphonooxypyruvate <=> 3-Phospho-D-glycerate. 3-Phospho-D-glycerate + NAD+ <=> 3-Phosphonooxypyruvate + NADH + H+ (R01513, EC 1.1.1.95). Catalysed by D-3-phosphoglycerate dehydrogenase / 2-oxoglutarate reductase: PHGDH (109389869).
* (2R)-3-Sulfolactate <=> 3-Sulfopyruvate. (2R)-3-Sulfolactate + NAD+ <=> 3-Sulfopyruvate + NADH + H+ (R07136, EC 1.1.1.37). Catalysed by malate dehydrogenase: MDH1 (109378994); malate dehydrogenase: MDH2 (109385021).

[Modules complete in this genome]
* Methionine degradation (M00035)
* Methionine salvage pathway (M00034)
* Cysteine biosynthesis, homocysteine + serine => cysteine (M00338)
